Organism: Cenchrus purpureus
Source: MapMan bin assignment (PLAZA 5.0)

Genes assigned to this bin (10):
GWHGAORA001814, GWHGAORA004543, GWHGAORA023221, GWHGAORA025366, GWHGAORA026497, GWHGAORA039397, GWHGAORA043486, GWHGAORA054831, GWHGAORA060816, GWHGAORA061486

MapMan bin: Phytohormone action > auxin > perception and signal transduction > substrate adaptor of SCF ubiquitin ligase (TIR1/AFB)
Identifier: 11.2.2.1
Parent bin: Phytohormone action > auxin > perception and signal transduction
